Organism: Acidianus hospitalis W1, genome GCF_000213215.1 (Crenarchaeota); 7 of 11 orthologous groups of one pathway present.

- Gdh, Glucose 1-dehydrogenase (COG1063; EC 1.1.1.47): AHOS_RS05505 (WP_013775867.1, 338 aa), AHOS_RS10720 (WP_013776853.1, 359 aa)
- Gnl, Gluconolactonase (COG3386; EC 3.1.1.17): AHOS_RS01690 (WP_013775133.1, 287 aa), AHOS_RS07790 (WP_013776301.1, 283 aa)
- Gad, Gluconate dehydratase (COG4948; EC 4.2.1.39): AHOS_RS01355 (WP_013775069.1, 393 aa), AHOS_RS01660 (WP_013775127.1, 349 aa), AHOS_RS01685 (WP_013775132.1, 381 aa)
- CutA, Glyceraldehyde dehydrogenase large chain (COG1529; EC 1.2.99.8): AHOS_RS05495 (WP_013775865.1, 708 aa), AHOS_RS09630 (WP_013776643.1, 684 aa), AHOS_RS09710 (WP_013776658.1, 727 aa)
- CutB, Glyceraldehyde dehydrogenase medium chain (COG1319; EC 1.2.99.8): AHOS_RS11495 (WP_013777011.1, 278 aa)
- CutC, Glyceraldehyde dehydrogenase small chain (COG2080; EC 1.2.99.8): AHOS_RS11490 (WP_013777010.1, 163 aa)
- GckA, Glycerate 2-kinase (COG2379; EC 2.7.1.165): AHOS_RS02755 (WP_013775349.1, 395 aa)
Not found in this genome: Gld (COG2303), GntK (COG3265), GntF (COG1070), GarK (COG1929)

Pathway or system: Non-phosphorylated Entner-Doudoroff pathway.
